Lipoprotein biosynthesis (diacylglyceryl transfer) in Candidatus Competibacter denitrificans Run_A_D11

Class: Protein modification. Proteins placed by automatic annotation (unreviewed entries).

Member: phosphatidylglycerol--prolipoprotein diacylglyceryl transferase (EC 2.5.1.145). Genes: lgt (BN873_10112, W6M0H4)
  L-cysteinyl-[prolipoprotein] + a 1,2-diacyl-sn-glycero-3-phospho-(1'-sn-glycerol) = an S-1,2-diacyl-sn-glyceryl-L-cysteinyl-[prolipoprotein] + sn-glycerol 1-phosphate + H(+) [RHEA:56712]
